Secondary metabolism > terpenoids > carotenoid biosynthesis > xanthophylls > zeaxanthin epoxidase (ZEP)
Solanum lycopersicum, MapMan bin assignment (PLAZA 5.0)

Identifier: 9.1.6.2.3
Parent bin: Secondary metabolism > terpenoids > carotenoid biosynthesis > xanthophylls

Genes assigned to this bin (1):
- ZEP (zeaxanthin epoxidase, chloroplastic)
